Pathway: Cyanoamino acid metabolism - Pseudodesulfovibrio thermohalotolerans
KEGG pathway pthe00460
Organism: Pseudodesulfovibrio thermohalotolerans (Prokaryotes > Bacteria > Thermodesulfobacteriota > Pseudodesulfovibrio)
Projected from a reference pathway through KEGG orthologs, so not all of it need apply to this organism.
Only part of this genome's gene assignments is listed here.
Class: Metabolism > Metabolism of other amino acids

Reactions:
- Formamide => Ammonia. Formamide + H2O <=> Formate + Ammonia (R00524, EC 3.5.1.49). Catalysed by formamidase: LF599_15735.
- L-Asparagine => L-Aspartate. L-Asparagine + H2O <=> L-Aspartate + Ammonia (R00485, EC 3.5.1.1). Catalysed by L-asparaginase: LF599_17645.
- Glycine <=> L-Serine. 5,10-Methylenetetrahydrofolate + Glycine + H2O <=> Tetrahydrofolate + L-Serine (R00945, EC 2.1.2.1). Catalysed by glycine hydroxymethyltransferase: LF599_15205.
